Organism: Coffea canephora
Source: PlantRegMap
Method: promoter scan with the factor's binding motif, no further support

Genes with the motif in their promoter (316):
Cc00_g01760, Cc00_g01880, Cc00_g04600, Cc00_g05010, Cc00_g05020, Cc00_g05690, Cc00_g06220, Cc00_g06430, Cc00_g06600, Cc00_g07310, Cc00_g07450, Cc00_g09020, Cc00_g09390, Cc00_g10050, Cc00_g10490, Cc00_g11760, Cc00_g12260, Cc00_g12550, Cc00_g14270, Cc00_g14680, Cc00_g14730, Cc00_g16230, Cc00_g19210, Cc00_g21210, Cc00_g21940,
Cc00_g21950, Cc00_g22360, Cc00_g23510, Cc00_g24410, Cc00_g25240, Cc00_g26330, Cc00_g26370, Cc00_g29550, Cc00_g31540, Cc00_g33780, Cc00_g35630, Cc00_g35910, Cc01_g00290, Cc01_g02540, Cc01_g04590, Cc01_g04620, Cc01_g04640, Cc01_g05180, Cc01_g06320, Cc01_g06450, Cc01_g06560, Cc01_g08400, Cc01_g09480, Cc01_g10280, Cc01_g11790,
Cc01_g11970, Cc01_g12090, Cc01_g12660, Cc01_g13110, Cc01_g13700, Cc01_g14440, Cc01_g16230, Cc01_g17190, Cc01_g19110, Cc01_g19170, Cc01_g20060, Cc01_g21430, Cc01_g21490, Cc02_g02990, Cc02_g04490, Cc02_g06650, Cc02_g08570, Cc02_g09150, Cc02_g09560, Cc02_g09570, Cc02_g09910, Cc02_g10120, Cc02_g11010, Cc02_g12360, Cc02_g12610,
Cc02_g13250, Cc02_g14140, Cc02_g14170, Cc02_g16100, Cc02_g17370, Cc02_g18550, Cc02_g18780, Cc02_g19210, Cc02_g19490, Cc02_g20140, Cc02_g20230, Cc02_g20530, Cc02_g20540, Cc02_g22260, Cc02_g22420, Cc02_g25580, Cc02_g25640, Cc02_g26710, Cc02_g28010, Cc02_g28280, Cc02_g28710, Cc02_g29170, Cc02_g29320, Cc02_g31120, Cc02_g31450,
Cc02_g31490, Cc02_g33090, Cc02_g34050, Cc02_g34200, Cc02_g34700, Cc02_g35770, Cc02_g36400, Cc02_g37380, Cc02_g37920, Cc02_g38800, Cc02_g39980, Cc03_g00800, Cc03_g00860, Cc03_g01010, Cc03_g01580, Cc03_g01790, Cc03_g03010, Cc03_g03200, Cc03_g03420, Cc03_g03440, Cc03_g04000, Cc03_g04290, Cc03_g05060, Cc03_g06260, Cc03_g07150,
Cc03_g07190, Cc03_g08940, Cc03_g09090, Cc03_g10660, Cc03_g12350, Cc03_g12850, Cc03_g13260, Cc03_g13310, Cc03_g14980, Cc03_g15880, Cc04_g00170, Cc04_g00340, Cc04_g01380, Cc04_g01870, Cc04_g01920, Cc04_g02060, Cc04_g02340, Cc04_g02960, Cc04_g03260, Cc04_g04690, Cc04_g04780, Cc04_g05880, Cc04_g07110, Cc04_g07900, Cc04_g07950,
Cc04_g08590, Cc04_g08880, Cc04_g09390, Cc04_g09590, Cc04_g09830, Cc04_g11510, Cc04_g12140, Cc04_g12560, Cc04_g13240, Cc04_g14110, Cc04_g14220, Cc04_g15910, Cc04_g15980, Cc04_g16940, Cc04_g17200, Cc05_g01390, Cc05_g03340, Cc05_g08210, Cc05_g10050, Cc05_g10840, Cc05_g12620, Cc05_g15170, Cc05_g15290, Cc05_g16180, Cc05_g16590,
Cc05_g16600, Cc06_g04670, Cc06_g04770, Cc06_g05180, Cc06_g05270, Cc06_g05980, Cc06_g06880, Cc06_g07030, Cc06_g08670, Cc06_g08790, Cc06_g10840, Cc06_g10850, Cc06_g11320, Cc06_g11330, Cc06_g11370, Cc06_g12870, Cc06_g12940, Cc06_g13150, Cc06_g13220, Cc06_g13530, Cc06_g13580, Cc06_g13630, Cc06_g14530, Cc06_g14590, Cc06_g15360,
Cc06_g17020, Cc06_g17270, Cc06_g17640, Cc06_g18140, Cc06_g18490, Cc06_g18530, Cc06_g18910, Cc06_g19010, Cc06_g19910, Cc06_g20570, Cc06_g20900, Cc06_g21530, Cc06_g21820, Cc06_g22610, Cc06_g23560, Cc07_g02010, Cc07_g04350, Cc07_g06600, Cc07_g08040, Cc07_g08090, Cc07_g09230, Cc07_g09450, Cc07_g09950, Cc07_g10700, Cc07_g12430,
Cc07_g14880, Cc07_g14890, Cc07_g15520, Cc07_g16270, Cc07_g17220, Cc07_g17380, Cc07_g18080, Cc07_g18450, Cc07_g18830, Cc07_g19030, Cc07_g19540, Cc07_g20360, Cc07_g20980, Cc07_g21180, Cc08_g00200, Cc08_g00750, Cc08_g00880, Cc08_g01070, Cc08_g01730, Cc08_g04370, Cc08_g07640, Cc08_g07730, Cc08_g08330, Cc08_g08710, Cc08_g10160,
Cc08_g10320, Cc08_g11180, Cc08_g11220, Cc08_g11310, Cc08_g11520, Cc08_g12540, Cc08_g12580, Cc08_g16320, Cc09_g00280, Cc09_g00660, Cc09_g01430, Cc09_g01490, Cc09_g01660, Cc09_g02330, Cc09_g02840, Cc09_g03470, Cc09_g03820, Cc09_g05150, Cc09_g06960, Cc09_g08420, Cc09_g08540, Cc09_g08970, Cc09_g09090, Cc10_g00810, Cc10_g00910,
Cc10_g01550, Cc10_g01770, Cc10_g01790, Cc10_g04060, Cc10_g05100, Cc10_g06780, Cc10_g06830, Cc10_g08700, Cc10_g09130, Cc10_g09430, Cc10_g09510, Cc10_g10490, Cc10_g11610, Cc10_g13700, Cc10_g13940, Cc10_g14450, Cc10_g14600, Cc10_g15480, Cc11_g00170, Cc11_g00410, Cc11_g00550, Cc11_g01170, Cc11_g01420, Cc11_g03430, Cc11_g04530,
Cc11_g04850, Cc11_g05030, Cc11_g05170, Cc11_g05840, Cc11_g08910, Cc11_g10580, Cc11_g10600, Cc11_g10780, Cc11_g11370, Cc11_g11510, Cc11_g13920, Cc11_g14290, Cc11_g15370, Cc11_g16120, Cc11_g16650, Cc11_g16940

Regulon: Cc00_g21210 targets
